# Protein biosynthesis > mRNA quality control > Exon Junction complex (EJC) > core components > component Magoh

Organism: Arabidopsis thaliana
Source: MapMan bin assignment (PLAZA 5.0)

Genes assigned to this bin (1):
- MAGO (mago nashi family protein)

Identifier: 17.3.1.1.2
Parent bin: Protein biosynthesis > mRNA quality control > Exon Junction complex (EJC) > core components
